Organism: Cytophaga hutchinsonii ATCC 33406. Proteins placed by automatic annotation (unreviewed entries).

Sub-pathway: L-homocysteine from S-adenosyl-L-homocysteine
Step 1 of 1: adenosylhomocysteinase (EC 3.13.2.1). Genes: sahH (CHU_0610, A0A6N4SNR7)
  S-adenosyl-L-homocysteine + H2O = L-homocysteine + adenosine [RHEA:21708]

Pathway: L-homocysteine biosynthesis (amino-acid biosynthesis) in Cytophaga hutchinsonii ATCC 33406.
